FMN biosynthesis in Staphylococcus epidermidis RP62A

Class: Cofactor biosynthesis. Proteins placed by automatic annotation (unreviewed entries).

Sub-pathway: FMN from riboflavin (ATP route)
Step 1 of 1: riboflavin kinase (EC 2.7.1.26); FAD synthase (EC 2.7.7.2). Genes: ribF (SERP0839, Q5HPR9)
  riboflavin + ATP = FMN + ADP + H(+) [RHEA:14357]
  FMN + ATP + H(+) = FAD + diphosphate [RHEA:17237]
